MapMan bin: Cellular respiration > glycolysis > cytosolic glycolysis > enolase
Species: Durio zibethinus
Database: MapMan bin assignment (PLAZA 5.0)
Identifier: 2.1.1.7
Parent bin: Cellular respiration > glycolysis > cytosolic glycolysis

Genes assigned to this bin (2):
- Duzib168G1280
- Duzib170G0216
